Organism: Davidia involucrata
Source: MapMan bin assignment (PLAZA 5.0)

Genes assigned to this bin (1):
- Dinv29162

MapMan bin: Cellular respiration > oxidative phosphorylation > NADH dehydrogenase complex > non-core modules > alpha subcomplex > component NDUFA12
Identifier: 2.4.1.4.1.9
Parent bin: Cellular respiration > oxidative phosphorylation > NADH dehydrogenase complex > non-core modules > alpha subcomplex
